L-methionine biosynthesis via salvage pathway in Mycobacterium liflandii 128FXT

Class: Amino-acid biosynthesis. Proteins placed by automatic annotation (unreviewed entries).

Sub-pathway: S-methyl-5-thio-alpha-D-ribose 1-phosphate from S-methyl-5'-thioadenosine (phosphorylase route)
Step 1 of 1: S-methyl-5'-thioadenosine phosphorylase (EC 2.4.2.28). Genes: pnp (MULP_00909, L7V354)
  S-methyl-5'-thioadenosine + phosphate = 5-(methylsulfanyl)-alpha-D-ribose 1-phosphate + adenine [RHEA:11852]

Not placed at a step:
Other members. Genes: mtn (MULP_00224, L7V1E2)
